MapMan bin: Chromatin organisation > DNA methylation > ROS1-mediated DNA demethylation > ROS1-recruitment complex > component IDM2/IDM3
Species: Glycine max
Database: MapMan bin assignment (PLAZA 5.0)
Identifier: 12.5.3.2.3
Parent bin: Chromatin organisation > DNA methylation > ROS1-mediated DNA demethylation > ROS1-recruitment complex

Genes assigned to this bin (4):
LOC100775950 LOC100785823 LOC100786407 LOC100804780
